# Carbohydrate metabolism > nucleotide sugar biosynthesis > UDP-N-acetylglucosamine biosynthesis > salvage biosynthesis

Organism: Avicennia marina
Source: MapMan bin assignment (PLAZA 5.0)

Carbohydrate metabolism > nucleotide sugar biosynthesis > UDP-N-acetylglucosamine biosynthesis > salvage biosynthesis > N-acetylglucosamine kinase (3):
MSTRG.16294, MSTRG.7540, MSTRG.12267

Identifier: 3.13.9.2
Parent bin: Carbohydrate metabolism > nucleotide sugar biosynthesis > UDP-N-acetylglucosamine biosynthesis
Child terms with annotated genes: Carbohydrate metabolism > nucleotide sugar biosynthesis > UDP-N-acetylglucosamine biosynthesis > salvage biosynthesis > N-acetylglucosamine kinase (3)
